A KEGG organism pathway
Organism: Amyelois transitella (navel orangeworm) (Eukaryotes > Animals > Insects > Lepidoptera)
Projected from a reference pathway through KEGG orthologs, so not all of it need apply to this organism.
Only part of this genome's gene assignments is listed here.

## Reaction sequence 1
1. Pyruvate + Thiamin diphosphate => 2-(alpha-Hydroxyethyl)thiamine diphosphate. Pyruvate + Thiamin diphosphate <=> 2-(alpha-Hydroxyethyl)thiamine diphosphate + CO2 (R00014, EC 1.2.4.1). Catalysed by pyruvate dehydrogenase E1 component subunit alpha: L(b002) (106135595); pyruvate dehydrogenase E1 component subunit beta: Pdhb (106138788).
2. 2-(alpha-Hydroxyethyl)thiamine diphosphate + Enzyme N6-(lipoyl)lysine <=> [Dihydrolipoyllysine-residue acetyltransferase] S-acetyldihydrolipoyllysine + Thiamin diphosphate (R03270, EC 1.2.4.1). Catalysed by pyruvate dehydrogenase E1 component subunit alpha: L(b002); pyruvate dehydrogenase E1 component subunit beta: Pdhb.
3. [Dihydrolipoyllysine-residue acetyltransferase] S-acetyldihydrolipoyllysine => Acetyl-CoA + Enzyme N6-(dihydrolipoyl)lysine. Acetyl-CoA + Enzyme N6-(dihydrolipoyl)lysine <=> CoA + [Dihydrolipoyllysine-residue acetyltransferase] S-acetyldihydrolipoyllysine (R02569, EC 2.3.1.12). Catalysed by pyruvate dehydrogenase E2 component (dihydrolipoyllysine-residue acetyltransferase): muc (106134351).
Alternative to steps 1-3: Pyruvate => Acetyl-CoA. Pyruvate + CoA + NAD+ <=> Acetyl-CoA + CO2 + NADH + H+ (R00209, EC 1.2.1.104). Catalysed by pyruvate dehydrogenase E1 component subunit alpha: L(b002); pyruvate dehydrogenase E1 component subunit beta: Pdhb; dihydrolipoyl dehydrogenase: DLDH (106133271); pyruvate dehydrogenase E2 component (dihydrolipoyllysine-residue acetyltransferase): muc.
4. Enzyme N6-(dihydrolipoyl)lysine <=> Enzyme N6-(lipoyl)lysine. Enzyme N6-(dihydrolipoyl)lysine + NAD+ <=> Enzyme N6-(lipoyl)lysine + NADH + H+ (R07618, EC 1.8.1.4). Catalysed by dihydrolipoyl dehydrogenase: DLDH.

## Reaction sequence 2
1. Glycine + Lipoylprotein <=> [Protein]-S8-aminomethyldihydrolipoyllysine + CO2 (R03425, EC 1.4.4.2). Catalysed by glycine cleavage system P protein (glycine dehydrogenase): 106132422.
2. [Protein]-S8-aminomethyldihydrolipoyllysine + Tetrahydrofolate <=> Dihydrolipoylprotein + 5,10-Methylenetetrahydrofolate + Ammonia (R04125, EC 2.1.2.10). Catalysed by glycine cleavage system T protein (aminomethyltransferase): 106131636.
3. Dihydrolipoylprotein <=> Lipoylprotein. Dihydrolipoylprotein + NAD+ <=> Lipoylprotein + NADH + H+ (R03815, EC 1.8.1.4). Catalysed by dihydrolipoyl dehydrogenase: DLDH.
4. From the substrate of step 2: Glycine + Tetrahydrofolate => Ammonia + 5,10-Methylenetetrahydrofolate. Glycine + Tetrahydrofolate + NAD+ <=> 5,10-Methylenetetrahydrofolate + Ammonia + CO2 + NADH + H+ (R01221, EC 1.4.1.27). Catalysed by glycine cleavage system P protein (glycine dehydrogenase): 106132422; dihydrolipoyl dehydrogenase: DLDH; glycine cleavage system T protein (aminomethyltransferase): 106131636.

## Reaction sequence 3
1. Octanoyl-[acp] => [Glycine cleavage system H]-N6-octanoyl-L-lysine. Octanoyl-[acp] + Glycine cleavage system H <=> [Glycine cleavage system H]-N6-octanoyl-L-lysine + Acyl-carrier protein (R12428, EC 2.3.1.181). Catalysed by lipoyl(octanoyl) transferase 2: Lipt2 (106138723).
2. [Glycine cleavage system H]-N6-octanoyl-L-lysine => Dihydrolipoylprotein. [Glycine cleavage system H]-N6-octanoyl-L-lysine + [Fe-S] cluster scaffold protein carrying a [4Fe-4S]2+ cluster + 2 S-Adenosyl-L-methionine + 2 Reduced [2Fe-2S] ferredoxin + 8 H+ <=> Dihydrolipoylprotein + [Fe-S] cluster scaffold protein + 2 Hydrogen sulfide + 4 Fe2+ + 2 L-Methionine + 2 5'-Deoxyadenosine + 2 Oxidized [2Fe-2S] ferredoxin (R12424, EC 2.8.1.8). Catalysed by lipoyl synthase: Las (106138135).
3. Dihydrolipoylprotein => Enzyme N6-(dihydrolipoyl)lysine. Dihydrolipoylprotein + Lipoyl-carrier protein E2 <=> Glycine cleavage system H + Enzyme N6-(dihydrolipoyl)lysine (R12432, EC 2.3.1.204). Catalysed by lipoyltransferase 1: Lipt1 (106140163).

## Reaction sequence 4
1. Octanoyl-[acp] => [Lipoyl-carrier protein E2]-N6-octanoyl-L-lysine. Octanoyl-[acp] + Lipoyl-carrier protein E2 <=> [Lipoyl-carrier protein E2]-N6-octanoyl-L-lysine + Acyl-carrier protein (R12427, EC 2.3.1.181). Catalysed by lipoyltransferase 1: Lipt1.
2. [Lipoyl-carrier protein E2]-N6-octanoyl-L-lysine => Enzyme N6-(dihydrolipoyl)lysine. [Lipoyl-carrier protein E2]-N6-octanoyl-L-lysine + [Fe-S] cluster scaffold protein carrying a [4Fe-4S]2+ cluster + 2 S-Adenosyl-L-methionine + 2 Reduced [2Fe-2S] ferredoxin + 8 H+ <=> Enzyme N6-(dihydrolipoyl)lysine + [Fe-S] cluster scaffold protein + 2 Hydrogen sulfide + 4 Fe2+ + 2 L-Methionine + 2 5'-Deoxyadenosine + 2 Oxidized [2Fe-2S] ferredoxin (R12423, EC 2.8.1.8). Catalysed by lipoyl synthase: Las.
3. From the substrate of step 1: Octanoyl-[acp] => [Glycine cleavage system H]-N6-octanoyl-L-lysine. Reaction R12428 (Lipt2), as in step 1 of reaction sequence 3.
4. [Glycine cleavage system H]-N6-octanoyl-L-lysine => Dihydrolipoylprotein. Reaction R12424 (Las), as in step 2 of reaction sequence 3.

## Further reactions
Links Enzyme N6-(dihydrolipoyl)lysine + 2-Methylpropanoyl-CoA and [Dihydrolipoyllysine-residue (2-methylpropanoyl)transferase] S-(2-methylpropanoyl)dihydrolipoyllysine. 2-Methylpropanoyl-CoA + Enzyme N6-(dihydrolipoyl)lysine <=> CoA + [Dihydrolipoyllysine-residue (2-methylpropanoyl)transferase] S-(2-methylpropanoyl)dihydrolipoyllysine (R02662, EC 2.3.1.168). Catalysed by 2-oxoisovalerate dehydrogenase E2 component (dihydrolipoyl transacylase): 106134102.
Links Enzyme N6-(dihydrolipoyl)lysine + (S)-2-Methylbutanoyl-CoA and [Dihydrolipoyllysine-residue (2-methylpropanoyl)transferase] S-(2-methylbutanoyl)dihydrolipoyllysine. (S)-2-Methylbutanoyl-CoA + Enzyme N6-(dihydrolipoyl)lysine <=> CoA + [Dihydrolipoyllysine-residue (2-methylpropanoyl)transferase] S-(2-methylbutanoyl)dihydrolipoyllysine (R03174, EC 2.3.1.168). Catalysed by 2-oxoisovalerate dehydrogenase E2 component (dihydrolipoyl transacylase): 106134102.
Links Enzyme N6-(dihydrolipoyl)lysine + 3-Methylbutanoyl-CoA and [Dihydrolipoyllysine-residue (2-methylpropanoyl)transferase] S-(3-methylbutanoyl)dihydrolipoyllysine. 3-Methylbutanoyl-CoA + Enzyme N6-(dihydrolipoyl)lysine <=> CoA + [Dihydrolipoyllysine-residue (2-methylpropanoyl)transferase] S-(3-methylbutanoyl)dihydrolipoyllysine (R04097, EC 2.3.1.168). Catalysed by 2-oxoisovalerate dehydrogenase E2 component (dihydrolipoyl transacylase): 106134102.
Links Thiamin diphosphate + 3-Methyl-2-oxobutanoic acid and 2-Methyl-1-hydroxypropyl-ThPP. 3-Methyl-2-oxobutanoic acid + Thiamin diphosphate <=> 2-Methyl-1-hydroxypropyl-ThPP + CO2 (R07599, EC 1.2.4.4). Catalysed by 2-oxoisovalerate dehydrogenase E1 component subunit alpha: BckdhA (106134090); 2-oxoisovalerate dehydrogenase E1 component subunit beta: BckdhB (106130275).
Links 2-Methyl-1-hydroxypropyl-ThPP + Enzyme N6-(lipoyl)lysine and Thiamin diphosphate + [Dihydrolipoyllysine-residue (2-methylpropanoyl)transferase] S-(2-methylpropanoyl)dihydrolipoyllysine. 2-Methyl-1-hydroxypropyl-ThPP + Enzyme N6-(lipoyl)lysine <=> [Dihydrolipoyllysine-residue (2-methylpropanoyl)transferase] S-(2-methylpropanoyl)dihydrolipoyllysine + Thiamin diphosphate (R07600, EC 1.2.4.4). Catalysed by 2-oxoisovalerate dehydrogenase E1 component subunit alpha: BckdhA; 2-oxoisovalerate dehydrogenase E1 component subunit beta: BckdhB.
Links Thiamin diphosphate + 4-Methyl-2-oxopentanoate and 3-Methyl-1-hydroxybutyl-ThPP. 4-Methyl-2-oxopentanoate + Thiamin diphosphate <=> 3-Methyl-1-hydroxybutyl-ThPP + CO2 (R07601, EC 1.2.4.4). Catalysed by 2-oxoisovalerate dehydrogenase E1 component subunit alpha: BckdhA; 2-oxoisovalerate dehydrogenase E1 component subunit beta: BckdhB.
Links 3-Methyl-1-hydroxybutyl-ThPP + Enzyme N6-(lipoyl)lysine and Thiamin diphosphate + [Dihydrolipoyllysine-residue (2-methylpropanoyl)transferase] S-(3-methylbutanoyl)dihydrolipoyllysine. 3-Methyl-1-hydroxybutyl-ThPP + Enzyme N6-(lipoyl)lysine <=> [Dihydrolipoyllysine-residue (2-methylpropanoyl)transferase] S-(3-methylbutanoyl)dihydrolipoyllysine + Thiamin diphosphate (R07602, EC 1.2.4.4). Catalysed by 2-oxoisovalerate dehydrogenase E1 component subunit alpha: BckdhA; 2-oxoisovalerate dehydrogenase E1 component subunit beta: BckdhB.
Links Thiamin diphosphate + (S)-3-Methyl-2-oxopentanoic acid and 2-Methyl-1-hydroxybutyl-ThPP. (S)-3-Methyl-2-oxopentanoic acid + Thiamin diphosphate <=> 2-Methyl-1-hydroxybutyl-ThPP + CO2 (R07603, EC 1.2.4.4). Catalysed by 2-oxoisovalerate dehydrogenase E1 component subunit alpha: BckdhA; 2-oxoisovalerate dehydrogenase E1 component subunit beta: BckdhB.
Links 2-Methyl-1-hydroxybutyl-ThPP + Enzyme N6-(lipoyl)lysine and Thiamin diphosphate + [Dihydrolipoyllysine-residue (2-methylpropanoyl)transferase] S-(2-methylbutanoyl)dihydrolipoyllysine. 2-Methyl-1-hydroxybutyl-ThPP + Enzyme N6-(lipoyl)lysine <=> [Dihydrolipoyllysine-residue (2-methylpropanoyl)transferase] S-(2-methylbutanoyl)dihydrolipoyllysine + Thiamin diphosphate (R07604, EC 1.2.4.4). Catalysed by 2-oxoisovalerate dehydrogenase E1 component subunit alpha: BckdhA; 2-oxoisovalerate dehydrogenase E1 component subunit beta: BckdhB.
Thiamin diphosphate + 2-Oxoadipate => 4-Carboxy-1-hydroxybutyryl-ThPP. 2-Oxoadipate + Thiamin diphosphate <=> 4-Carboxy-1-hydroxybutyryl-ThPP + CO2 (R13166, EC 1.2.4.-). Catalysed by 2-oxoadipate dehydrogenase E1 component: 106133116.
4-Carboxy-1-hydroxybutyryl-ThPP + Enzyme N6-(lipoyl)lysine <=> [Dihydrolipoyllysine-residue succinyltransferase] S-glutaryldihydrolipoyllysine + Thiamin diphosphate (R13167, EC 1.2.4.-). Catalysed by 2-oxoadipate dehydrogenase E1 component: 106133116.
Lipoyl-AMP => Enzyme N6-(lipoyl)lysine. Lipoyl-AMP + Lipoyl-carrier protein E2 <=> Enzyme N6-(lipoyl)lysine + AMP (R12450). Catalysed by lipoyltransferase 1: Lipt1.

This pathway is Lipoic acid metabolism - Amyelois transitella (navel orangeworm).
KEGG pathway atra00785
Class: Metabolism > Metabolism of cofactors and vitamins

## Modules complete in this genome
Glycine cleavage system (M00621)
Pyruvate oxidation, pyruvate => acetyl-CoA (M00307)
Lipoic acid biosynthesis, eukaryotes, octanoyl-ACP => dihydrolipoyl-H (M00882)
Lipoic acid biosynthesis, animals and bacteria, octanoyl-ACP => dihydrolipoyl-H => dihydrolipoyl-E2 (M00883)
